L-tryptophan biosynthesis in Sphaerisporangium siamense

Class: Amino-acid biosynthesis. Proteins placed by automatic annotation (unreviewed entries).

Sub-pathway: L-tryptophan from chorismate
Step 1 of 5: anthranilate synthase (EC 4.1.3.27). Genes: BJ982_005567 (A0A7W7DBZ1)
  chorismate + L-glutamine = anthranilate + pyruvate + L-glutamate + H(+) [RHEA:21732]
Step 2 of 5: anthranilate phosphoribosyltransferase (EC 2.4.2.18). Genes: trpD (BJ982_006473, A0A7W7DE99)
  N-(5-phospho-beta-D-ribosyl)anthranilate + diphosphate = 5-phospho-alpha-D-ribose 1-diphosphate + anthranilate [RHEA:11768]
Step 4 of 5: indole-3-glycerol-phosphate synthase (EC 4.1.1.48). Genes: trpC (BJ982_006259, A0A7W7DD94)
  1-(2-carboxyphenylamino)-1-deoxy-D-ribulose 5-phosphate + H(+) = (1S,2R)-1-C-(indol-3-yl)glycerol 3-phosphate + CO2 + H2O [RHEA:23476]
Step 5 of 5: tryptophan synthase (EC 4.2.1.20). Genes: trpB (BJ982_006258, A0A7W7DD97), trpA (BJ982_006257, A0A7W7DDC3)
  (1S,2R)-1-C-(indol-3-yl)glycerol 3-phosphate + L-serine = D-glyceraldehyde 3-phosphate + L-tryptophan + H2O [RHEA:10532]
